Pathway: Arginine and proline metabolism - Pyrus x bretschneideri (Chinese white pear)
KEGG pathway pxb00330
Organism: Pyrus x bretschneideri (Chinese white pear) (Eukaryotes > Plants > Eudicots > Rose family)
Genes are placed on KEGG's reference pathway by orthology. The organism may not use every step.
Class: Metabolism > Amino acid metabolism

## Proline metabolism (module M00972, complete in this genome)
1) L-Ornithine <=> L-Glutamate 5-semialdehyde. L-Ornithine + 2-Oxoglutarate <=> L-Glutamate 5-semialdehyde + L-Glutamate (R00667, EC 2.6.1.13). Catalysed by ornithine--oxo-acid transaminase: 103951298.
2) L-Glutamate 5-semialdehyde <=> (S)-1-Pyrroline-5-carboxylate. L-Glutamate 5-semialdehyde <=> (S)-1-Pyrroline-5-carboxylate + H2O (R03314). Non-enzymatic.
3) (S)-1-Pyrroline-5-carboxylate <=> L-Proline. L-Proline + NAD+ <=> (S)-1-Pyrroline-5-carboxylate + NADH + H+ (R01248, EC 1.5.1.2). Catalysed by pyrroline-5-carboxylate reductase: 103937888, 103937889. Alternatively: L-Proline + NADP+ <=> (S)-1-Pyrroline-5-carboxylate + NADPH + H+ (R01251, EC 1.5.1.2). Catalysed by pyrroline-5-carboxylate reductase: 103937888, 103937889.
4) L-Proline => (S)-1-Pyrroline-5-carboxylate. L-Proline + Quinone <=> (S)-1-Pyrroline-5-carboxylate + Hydroquinone (R01253, EC 1.5.5.2). Catalysed by proline dehydrogenase: 103940280, 103952635, 103962694, 103966826.

## Proline biosynthesis, glutamate => proline (module M00015, complete in this genome)
1) L-Glutamate => L-Glutamyl 5-phosphate. ATP + L-Glutamate <=> ADP + L-Glutamyl 5-phosphate (R00239, EC 2.7.2.11). Catalysed by delta-1-pyrroline-5-carboxylate synthetase: 103942882, 103937226, 103935868, 103949392.
2) L-Glutamyl 5-phosphate => L-Glutamate 5-semialdehyde. L-Glutamate 5-semialdehyde + Orthophosphate + NADP+ <=> L-Glutamyl 5-phosphate + NADPH + H+ (R03313, EC 1.2.1.41). Catalysed by delta-1-pyrroline-5-carboxylate synthetase: 103942882, 103937226, 103935868, 103949392.
3) L-Glutamate 5-semialdehyde <=> (S)-1-Pyrroline-5-carboxylate. L-Glutamate 5-semialdehyde <=> (S)-1-Pyrroline-5-carboxylate + H2O (R03314). Non-enzymatic.
4) (S)-1-Pyrroline-5-carboxylate <=> L-Proline. Reaction R01251 (103937888, 103937889), as in step 3 of module M00972.

## Polyamine biosynthesis, arginine => ornithine => putrescine (module M00134, complete in this genome)
1) L-Arginine => L-Ornithine. L-Arginine + H2O <=> L-Ornithine + Urea (R00551, EC 3.5.3.1). Catalysed by arginase: 103957936.
2) L-Ornithine => Putrescine. L-Ornithine <=> Putrescine + CO2 (R00670, EC 4.1.1.17). Catalysed by ornithine decarboxylase: 103927899, 103927918.

## Polyamine biosynthesis, arginine => agmatine => putrescine => spermidine (module M00133, partly present)
1) L-Arginine => Agmatine. L-Arginine <=> Agmatine + CO2 (R00566, EC 4.1.1.19). Catalysed by arginine decarboxylase: 103966943.
2) Agmatine => Putrescine. Reaction R01157. No gene is listed for this step.
3) New starting compound: S-Adenosyl-L-methionine => S-Adenosylmethioninamine. S-Adenosyl-L-methionine + H+ <=> S-Adenosylmethioninamine + CO2 (R00178, EC 4.1.1.50). Catalysed by S-adenosylmethionine decarboxylase: 103943565, 103947322, 103932116, 103966823, 103962701.
4) S-Adenosylmethioninamine + Putrescine => Spermidine. S-Adenosylmethioninamine + Putrescine <=> 5'-Methylthioadenosine + Spermidine (R01920, EC 2.5.1.16). Catalysed by spermidine synthase: 103967225, 103953512, 103943416.

## Further reactions
N4-Acetylaminobutanal => 4-Acetamidobutanoate. N4-Acetylaminobutanal + NAD+ + H2O <=> 4-Acetamidobutanoate + NADH + H+ (R05050, EC 1.2.1.3). Catalysed by aldehyde dehydrogenase (NAD+): 103953515, 103953517, 103946793, 103938024, 103967503, 103967515, 103941661, 103966741; aldehyde dehydrogenase family 7 member A1: 103950259, 103929705.
L-Glutamate 5-semialdehyde => L-Glutamate. L-Glutamate 5-semialdehyde + NADP+ + H2O <=> L-Glutamate + NADPH + H+ (R13148, EC 1.2.1.88). Catalysed by 1-pyrroline-5-carboxylate dehydrogenase: 103958753.
L-Arginine => N(omega)-Hydroxyarginine. L-Arginine + Oxygen + NADPH + H+ <=> N(omega)-Hydroxyarginine + NADP+ + H2O (R00558, EC 1.14.13.39). Catalysed by nitric oxide-associated protein 1, plant: 103959816, 103961947.
N(omega)-Hydroxyarginine => Nitric oxide. NADPH + 2 N(omega)-Hydroxyarginine + 2 Oxygen + H+ <=> NADP+ + 2 Nitric oxide + 2 L-Citrulline + 2 H2O (R00111, EC 1.14.13.39). Catalysed by nitric oxide-associated protein 1, plant: 103959816, 103961947.
4-Guanidinobutanamide => 4-Guanidinobutanoate. 4-Guanidinobutanamide + H2O <=> 4-Guanidinobutanoate + Ammonia (R03180, EC 3.5.1.4). Catalysed by amidase: 103941912, 103941914, 103941916, 103941918, 103941510, 103941511, 103940933, 103940936, 103966262, 103938365, 103966257, 103966235, 103966255, 103966256, 103966236, 103941917.
Agmatine => N-Carbamoylputrescine. Agmatine + H2O <=> N-Carbamoylputrescine + Ammonia (R01416, EC 3.5.3.12). Catalysed by agmatine deiminase: 103938185, 103930164.
N-Carbamoylputrescine => Putrescine. N-Carbamoylputrescine + H2O <=> Putrescine + CO2 + Ammonia (R01152, EC 3.5.1.53). Catalysed by N-carbamoylputrescine amidase: 103966396.
4-Aminobutyraldehyde => 4-Aminobutanoate. 4-Aminobutyraldehyde + NADP+ + H2O <=> 4-Aminobutanoate + NADPH + H+ (R01986, EC 1.2.1.3). Catalysed by aldehyde dehydrogenase (NAD+): 103953515, 103953517, 103946793, 103938024, 103967503, 103967515, 103941661, 103966741; aldehyde dehydrogenase family 7 member A1: 103950259, 103929705.
4-Aminobutyraldehyde => 4-Aminobutanoate. 4-Aminobutyraldehyde + NAD+ + H2O <=> 4-Aminobutanoate + NADH + H+ (R02549, EC 1.2.1.3). Catalysed by aldehyde dehydrogenase (NAD+): 103953515, 103953517, 103946793, 103938024, 103967503, 103967515, 103941661, 103966741; aldehyde dehydrogenase family 7 member A1: 103950259, 103929705.
Spermidine => 4-Aminobutyraldehyde. Spermidine + Oxygen + H2O <=> 1,3-Diaminopropane + 4-Aminobutyraldehyde + Hydrogen peroxide (R01914, EC 1.5.3.14). Catalysed by polyamine oxidase: 103945491, 103957582.
Spermine => Spermidine. Spermine + Oxygen + H2O <=> Spermidine + 3-Aminopropanal + Hydrogen peroxide (R09076, EC 1.5.3.16, 1.5.3.17). Catalysed by spermine oxidase: 103943993, 103951857; polyamine oxidase: 103945491, 103957582; polyamine oxidase: 103933878, 103947391, 103965587, 103959927, 103956795, 103956798.
Spermidine => Putrescine. Spermidine + Oxygen + H2O <=> Putrescine + 3-Aminopropanal + Hydrogen peroxide (R09077, EC 1.5.3.17). Catalysed by polyamine oxidase: 103933878, 103947391, 103965587, 103959927, 103956795, 103956798.
L-Glutamate 5-semialdehyde => L-Glutamate. L-Glutamate 5-semialdehyde + NAD+ + H2O <=> L-Glutamate + NADH + H+ (R00245, EC 1.2.1.88). Catalysed by 1-pyrroline-5-carboxylate dehydrogenase: 103958753.
(S)-1-Pyrroline-5-carboxylate => L-Glutamate. (S)-1-Pyrroline-5-carboxylate + NAD+ + 2 H2O <=> L-Glutamate + NADH + H+ (R00707, EC 1.2.1.88). Catalysed by 1-pyrroline-5-carboxylate dehydrogenase: 103958753.
L-Proline => Hydroxyproline. L-Proline + 2-Oxoglutarate + Oxygen <=> Hydroxyproline + Succinate + CO2 (R01252, EC 1.14.11.2). Catalysed by prolyl 4-hydroxylase: 103943590, 103928709, 103927403, 103928476, 103941363, 103928111, 103934758, 103936698, 103934914, 103953435, 103929579, 103932066, 103958530.
L-1-Pyrroline-3-hydroxy-5-carboxylate => Hydroxyproline. Hydroxyproline + NAD+ <=> L-1-Pyrroline-3-hydroxy-5-carboxylate + NADH + H+ (R03291, EC 1.5.1.2). Catalysed by pyrroline-5-carboxylate reductase: 103937888, 103937889.
L-1-Pyrroline-3-hydroxy-5-carboxylate => Hydroxyproline. Hydroxyproline + NADP+ <=> L-1-Pyrroline-3-hydroxy-5-carboxylate + NADPH + H+ (R03293, EC 1.5.1.2). Catalysed by pyrroline-5-carboxylate reductase: 103937888, 103937889.
L-4-Hydroxyglutamate semialdehyde => L-erythro-4-Hydroxyglutamate. L-erythro-4-Hydroxyglutamate + NADH + H+ <=> L-4-Hydroxyglutamate semialdehyde + NAD+ + H2O (R05051, EC 1.2.1.88). Catalysed by 1-pyrroline-5-carboxylate dehydrogenase: 103958753.
L-erythro-4-Hydroxyglutamate => (4R)-4-Hydroxy-2-oxoglutarate. L-erythro-4-Hydroxyglutamate + 2-Oxoglutarate <=> (4R)-4-Hydroxy-2-oxoglutarate + L-Glutamate (R05052, EC 2.6.1.1). Catalysed by aspartate aminotransferase, cytoplasmic: 103957474; aspartate aminotransferase, mitochondrial: 103967404.
L-1-Pyrroline-3-hydroxy-5-carboxylate => L-erythro-4-Hydroxyglutamate. L-1-Pyrroline-3-hydroxy-5-carboxylate + NAD+ + 2 H2O <=> L-erythro-4-Hydroxyglutamate + NADH + H+ (R04444, EC 1.2.1.88). Catalysed by 1-pyrroline-5-carboxylate dehydrogenase: 103958753.
L-1-Pyrroline-3-hydroxy-5-carboxylate => L-erythro-4-Hydroxyglutamate. L-1-Pyrroline-3-hydroxy-5-carboxylate + NADP+ + 2 H2O <=> L-erythro-4-Hydroxyglutamate + NADPH + H+ (R04445, EC 1.2.1.88). Catalysed by 1-pyrroline-5-carboxylate dehydrogenase: 103958753.

## Modules complete in this genome
Polyamine biosynthesis, arginine => ornithine => putrescine (M00134)
Proline biosynthesis, glutamate => proline (M00015)
Proline degradation, proline => glutamate (M00970)
Proline metabolism (M00972)
